AGORA2 Paeniclostridium sordellii SSCC37615: Peptide metabolism
Organism: Paeniclostridium sordellii SSCC37615
18 reactions and 7 genes.
Reactions are grouped by the subsystem they have in other AGORA2 strains.

1. Hydrolysis of L-alanyl-L-aspartate (ALAASP1c), EC 3.4.11.23
   L-alanyl-L-aspartate + H2O ⇌ L-alanine + L-aspartate  (cytoplasm)
   Genes: Paeniclostridium_sordellii_SSCC37615__.RAST.CDS.848 or Paeniclostridium_sordellii_SSCC37615__.RAST.CDS.51 or Paeniclostridium_sordellii_SSCC37615__.RAST.CDS.1689 or Paeniclostridium_sordellii_SSCC37615__.RAST.CDS.304 or Paeniclostridium_sordellii_SSCC37615__.RAST.CDS.2426 or Paeniclostridium_sordellii_SSCC37615__.RAST.CDS.2920 or Paeniclostridium_sordellii_SSCC37615__.RAST.CDS.1404

2. Hydrolysis of L-alanyl-L-glutamine (ALAGLN1c), EC 3.4.11.23
   L-alanyl-L-glutamine + H2O ⇌ L-alanine + L-glutamine  (cytoplasm)
   Genes: Paeniclostridium_sordellii_SSCC37615__.RAST.CDS.848 or Paeniclostridium_sordellii_SSCC37615__.RAST.CDS.51 or Paeniclostridium_sordellii_SSCC37615__.RAST.CDS.304 or Paeniclostridium_sordellii_SSCC37615__.RAST.CDS.2426 or Paeniclostridium_sordellii_SSCC37615__.RAST.CDS.1689 or Paeniclostridium_sordellii_SSCC37615__.RAST.CDS.2920 or Paeniclostridium_sordellii_SSCC37615__.RAST.CDS.1404

3. Hydrolysis of L-alanyl-L-glutamate (ALAGLU1c), EC 3.4.11.23
   L-alanyl-L-glutamate + H2O ⇌ L-alanine + L-glutamate  (cytoplasm)
   Genes: Paeniclostridium_sordellii_SSCC37615__.RAST.CDS.848 or Paeniclostridium_sordellii_SSCC37615__.RAST.CDS.51 or Paeniclostridium_sordellii_SSCC37615__.RAST.CDS.1689 or Paeniclostridium_sordellii_SSCC37615__.RAST.CDS.304 or Paeniclostridium_sordellii_SSCC37615__.RAST.CDS.2426 or Paeniclostridium_sordellii_SSCC37615__.RAST.CDS.2920 or Paeniclostridium_sordellii_SSCC37615__.RAST.CDS.1404

4. Hydrolysis of L-alanylglycine (ALAGLY1c), EC 3.4.11.23
   L-alanylglycine + H2O ⇌ L-alanine + Glycine  (cytoplasm)
   Genes: Paeniclostridium_sordellii_SSCC37615__.RAST.CDS.51 or Paeniclostridium_sordellii_SSCC37615__.RAST.CDS.848 or Paeniclostridium_sordellii_SSCC37615__.RAST.CDS.2426 or Paeniclostridium_sordellii_SSCC37615__.RAST.CDS.304 or Paeniclostridium_sordellii_SSCC37615__.RAST.CDS.1689 or Paeniclostridium_sordellii_SSCC37615__.RAST.CDS.2920 or Paeniclostridium_sordellii_SSCC37615__.RAST.CDS.1404

5. Hydrolysis of L-alanyl-L-histidine (ALAHIS1c), EC 3.4.11.23
   L-alanyl-L-histidine + H2O ⇌ L-alanine + L-histidine  (cytoplasm)
   Genes: Paeniclostridium_sordellii_SSCC37615__.RAST.CDS.848 or Paeniclostridium_sordellii_SSCC37615__.RAST.CDS.51 or Paeniclostridium_sordellii_SSCC37615__.RAST.CDS.1689 or Paeniclostridium_sordellii_SSCC37615__.RAST.CDS.2426 or Paeniclostridium_sordellii_SSCC37615__.RAST.CDS.304 or Paeniclostridium_sordellii_SSCC37615__.RAST.CDS.2920 or Paeniclostridium_sordellii_SSCC37615__.RAST.CDS.1404

6. Hydrolysis of L-alanyl-L-leucine (ALALEU1c), EC 3.4.11.23
   L-alanyl-L-leucine + H2O ⇌ L-alanine + L-leucine  (cytoplasm)
   Genes: Paeniclostridium_sordellii_SSCC37615__.RAST.CDS.848 or Paeniclostridium_sordellii_SSCC37615__.RAST.CDS.51 or Paeniclostridium_sordellii_SSCC37615__.RAST.CDS.1689 or Paeniclostridium_sordellii_SSCC37615__.RAST.CDS.304 or Paeniclostridium_sordellii_SSCC37615__.RAST.CDS.2426 or Paeniclostridium_sordellii_SSCC37615__.RAST.CDS.2920 or Paeniclostridium_sordellii_SSCC37615__.RAST.CDS.1404

7. Hydrolysis of L-alanyl-L-threonine (ALATHR1c), EC 3.4.11.23
   L-alanyl-L-threonine + H2O ⇌ L-alanine + L-threonine  (cytoplasm)
   Genes: Paeniclostridium_sordellii_SSCC37615__.RAST.CDS.51 or Paeniclostridium_sordellii_SSCC37615__.RAST.CDS.848 or Paeniclostridium_sordellii_SSCC37615__.RAST.CDS.2426 or Paeniclostridium_sordellii_SSCC37615__.RAST.CDS.304 or Paeniclostridium_sordellii_SSCC37615__.RAST.CDS.1689 or Paeniclostridium_sordellii_SSCC37615__.RAST.CDS.2920 or Paeniclostridium_sordellii_SSCC37615__.RAST.CDS.1404

8. Hydrolysis of L-methionyl-L-alanine (METALA1c), EC 3.4.11.23
   H2O + L-methionyl-L-alanine ⇌ L-alanine + L-methionine  (cytoplasm)
   Genes: Paeniclostridium_sordellii_SSCC37615__.RAST.CDS.51 or Paeniclostridium_sordellii_SSCC37615__.RAST.CDS.848 or Paeniclostridium_sordellii_SSCC37615__.RAST.CDS.1689 or Paeniclostridium_sordellii_SSCC37615__.RAST.CDS.304 or Paeniclostridium_sordellii_SSCC37615__.RAST.CDS.2426 or Paeniclostridium_sordellii_SSCC37615__.RAST.CDS.2920 or Paeniclostridium_sordellii_SSCC37615__.RAST.CDS.1404

9. Hydrolysis of Glycyl-L-methionine (GLYMET1c), EC 3.4.11.23
   Glycyl-L-methionine + H2O ⇌ Glycine + L-methionine  (cytoplasm)
   Genes: Paeniclostridium_sordellii_SSCC37615__.RAST.CDS.51 or Paeniclostridium_sordellii_SSCC37615__.RAST.CDS.848 or Paeniclostridium_sordellii_SSCC37615__.RAST.CDS.2426 or Paeniclostridium_sordellii_SSCC37615__.RAST.CDS.304 or Paeniclostridium_sordellii_SSCC37615__.RAST.CDS.1689 or Paeniclostridium_sordellii_SSCC37615__.RAST.CDS.2920 or Paeniclostridium_sordellii_SSCC37615__.RAST.CDS.1404

10. Hydrolysis of Glycyl-L-asparagine (GLYASN1c), EC 3.4.11.23
   Glycyl-L-asparagine + H2O ⇌ L-asparagine + Glycine  (cytoplasm)
   Genes: Paeniclostridium_sordellii_SSCC37615__.RAST.CDS.51 or Paeniclostridium_sordellii_SSCC37615__.RAST.CDS.848 or Paeniclostridium_sordellii_SSCC37615__.RAST.CDS.1689 or Paeniclostridium_sordellii_SSCC37615__.RAST.CDS.304 or Paeniclostridium_sordellii_SSCC37615__.RAST.CDS.2426 or Paeniclostridium_sordellii_SSCC37615__.RAST.CDS.2920 or Paeniclostridium_sordellii_SSCC37615__.RAST.CDS.1404

11. Hydrolysis of Glycyl-L-aspartate (GLYASP1c), EC 3.4.11.23
   Glycyl-L-aspartate + H2O ⇌ L-aspartate + Glycine  (cytoplasm)
   Genes: Paeniclostridium_sordellii_SSCC37615__.RAST.CDS.51 or Paeniclostridium_sordellii_SSCC37615__.RAST.CDS.848 or Paeniclostridium_sordellii_SSCC37615__.RAST.CDS.1689 or Paeniclostridium_sordellii_SSCC37615__.RAST.CDS.2426 or Paeniclostridium_sordellii_SSCC37615__.RAST.CDS.304 or Paeniclostridium_sordellii_SSCC37615__.RAST.CDS.2920 or Paeniclostridium_sordellii_SSCC37615__.RAST.CDS.1404

12. Hydrolysis of Glycyl-L-glutamine (GLYGLN1c), EC 3.4.11.23
   Glycyl-L-glutamine + H2O ⇌ L-glutamine + Glycine  (cytoplasm)
   Genes: Paeniclostridium_sordellii_SSCC37615__.RAST.CDS.848 or Paeniclostridium_sordellii_SSCC37615__.RAST.CDS.51 or Paeniclostridium_sordellii_SSCC37615__.RAST.CDS.2426 or Paeniclostridium_sordellii_SSCC37615__.RAST.CDS.304 or Paeniclostridium_sordellii_SSCC37615__.RAST.CDS.1689 or Paeniclostridium_sordellii_SSCC37615__.RAST.CDS.2920 or Paeniclostridium_sordellii_SSCC37615__.RAST.CDS.1404

13. Hydrolysis of Glycyl-L-glutamate (GLYGLU1c), EC 3.4.11.23
   Glycyl-L-glutamate + H2O ⇌ L-glutamate + Glycine  (cytoplasm)
   Genes: Paeniclostridium_sordellii_SSCC37615__.RAST.CDS.848 or Paeniclostridium_sordellii_SSCC37615__.RAST.CDS.51 or Paeniclostridium_sordellii_SSCC37615__.RAST.CDS.1689 or Paeniclostridium_sordellii_SSCC37615__.RAST.CDS.304 or Paeniclostridium_sordellii_SSCC37615__.RAST.CDS.2426 or Paeniclostridium_sordellii_SSCC37615__.RAST.CDS.2920 or Paeniclostridium_sordellii_SSCC37615__.RAST.CDS.1404

14. Hydrolysis of Glycylleucine (GLYLEUHYDROc), EC 3.4.11.2
   Glycylleucine + H2O ⇌ Glycine + L-leucine  (cytoplasm)
   Genes: Paeniclostridium_sordellii_SSCC37615__.RAST.CDS.848 or Paeniclostridium_sordellii_SSCC37615__.RAST.CDS.51 or Paeniclostridium_sordellii_SSCC37615__.RAST.CDS.2426 or Paeniclostridium_sordellii_SSCC37615__.RAST.CDS.304 or Paeniclostridium_sordellii_SSCC37615__.RAST.CDS.1689 or Paeniclostridium_sordellii_SSCC37615__.RAST.CDS.2920 or Paeniclostridium_sordellii_SSCC37615__.RAST.CDS.1404

15. Hydrolysis of Glycylphenylalanine (GLYPHEHYc), EC 3.4.11.2
   Glycylphenylalanine + H2O ⇌ Glycine + L-phenylalanine  (cytoplasm)
   Genes: Paeniclostridium_sordellii_SSCC37615__.RAST.CDS.51 or Paeniclostridium_sordellii_SSCC37615__.RAST.CDS.848 or Paeniclostridium_sordellii_SSCC37615__.RAST.CDS.2426 or Paeniclostridium_sordellii_SSCC37615__.RAST.CDS.304 or Paeniclostridium_sordellii_SSCC37615__.RAST.CDS.1689 or Paeniclostridium_sordellii_SSCC37615__.RAST.CDS.2920 or Paeniclostridium_sordellii_SSCC37615__.RAST.CDS.1404

16. Hydrolysis of Prolylglycine (GLYPROPRO1c), EC 3.4.13.18
   Glycylproline + H2O ⇌ Glycine + L-proline  (cytoplasm)
   Genes: Paeniclostridium_sordellii_SSCC37615__.RAST.CDS.848 or Paeniclostridium_sordellii_SSCC37615__.RAST.CDS.51 or Paeniclostridium_sordellii_SSCC37615__.RAST.CDS.1689 or Paeniclostridium_sordellii_SSCC37615__.RAST.CDS.304 or Paeniclostridium_sordellii_SSCC37615__.RAST.CDS.2426 or Paeniclostridium_sordellii_SSCC37615__.RAST.CDS.2920 or Paeniclostridium_sordellii_SSCC37615__.RAST.CDS.1404

17. Hydrolysis of Glycyl-L-tyrosine (GLYTYR1c), EC 3.4.11.23
   Glycyl-L-tyrosine + H2O ⇌ Glycine + L-tyrosine  (cytoplasm)
   Genes: Paeniclostridium_sordellii_SSCC37615__.RAST.CDS.848 or Paeniclostridium_sordellii_SSCC37615__.RAST.CDS.51 or Paeniclostridium_sordellii_SSCC37615__.RAST.CDS.2426 or Paeniclostridium_sordellii_SSCC37615__.RAST.CDS.304 or Paeniclostridium_sordellii_SSCC37615__.RAST.CDS.1689 or Paeniclostridium_sordellii_SSCC37615__.RAST.CDS.2920 or Paeniclostridium_sordellii_SSCC37615__.RAST.CDS.1404

18. Gly-Cys aminopeptidase (AMPTASEGC)
   Gly-Cys + H2O → L-cysteine + Glycine  (cytoplasm)
   Genes: Paeniclostridium_sordellii_SSCC37615__.RAST.CDS.51 or Paeniclostridium_sordellii_SSCC37615__.RAST.CDS.848 or Paeniclostridium_sordellii_SSCC37615__.RAST.CDS.1689 or Paeniclostridium_sordellii_SSCC37615__.RAST.CDS.2426 or Paeniclostridium_sordellii_SSCC37615__.RAST.CDS.304 or Paeniclostridium_sordellii_SSCC37615__.RAST.CDS.2920 or Paeniclostridium_sordellii_SSCC37615__.RAST.CDS.1404